463014.3 (emmamglass/ProbioticsAndWomensHealth): Peptidoglycan biosynthesis
Organism: Bordetella flabilis
6 reactions and 10 genes.
The model file names no subsystems; reactions are grouped by the subsystem or pathway that their identifiers have in BiGG, VMH, KEGG or MetaCyc, so a group may be only a fragment of its pathway.
Gene identifiers with a prefix, such as bfz:BAU07_19260, appear to be sequence matches in KEGG and can belong to other species.

1. Undecaprenyl-diphosphate phosphohydrolase, EC 3.6.1.27
   Bactoprenyl diphosphate + H2O => Undecaprenylphosphate + Phosphate + 2 H+  (cytosol)
   Genes: bfz:BAU07_19260 or tmai:FVE67_06405 or sdj:NCTC13534_03031 or psed:DM292_00360

2. Udpmurac(Oyl-L-Ala-D-Gamma-Glu-L-Lys-D-Ala-D-Ala):Undecaprenyl-Phosphate Phospho-N-Acetylmuramoyl-Pentapeptide-Transferase, EC 2.7.8.13
   UDPMurAc(oyl-L-Ala-D-gamma-Glu-L-Lys-D-Ala-D-Ala) + Undecaprenylphosphate <=> MurAc(oyl-L-Ala-D-gamma-Glu-L-Lys-D-Ala-D-Ala)-diphospho- undecaprenol + UMP  (cytosol)
   Genes: bfz:BAU07_05965

3. Udp-N-Acetylmuramoyl-L-Alanyl-Gamma-D-Glutamyl-Meso-2,6-Diaminopimeloyl-D-Alanyl-D-Alanine:Undecaprenyl-Phosphate Phospho-N-Acetylmuramoyl-Pentapeptide-Transferase, EC 2.7.8.13
   Undecaprenylphosphate + UDP-N-acetylmuramoyl-L-alanyl-D-glutamyl-6-carboxy-L-lysyl-D-alanyl- D-alanine <=> UMP + Undecaprenyl-diphospho-N-acetylmuramoyl-L-alanyl-D-glutamyl-meso-2-6-diaminopimeloyl-D-alanyl-D-alanine  (cytosol)
   Genes: bfz:BAU07_05965

4. Udp-N-Acetyl-D-Glucosamine:Undecaprenyl-Diphospho-N-Acetylmuramoyl-L-Alanyl-Gamma-D-Glutamyl-Meso-2,6-Diaminopimeloyl-D-Alanyl-D-Alanine 4-Beta-N-Acetylglucosaminlytransferase, EC 2.4.1.227
   Undecaprenyl-diphospho-N-acetylmuramoyl-L-alanyl-D-glutamyl-meso-2-6-diaminopimeloyl-D-alanyl-D-alanine + UDP-N-acetylglucosamine <=> Undecaprenyl-diphospho-N-acetylmuramoyl--N-acetylglucosamine-L-ala-D-glu-meso-2-6-diaminopimeloyl-D-ala-D-ala + UDP  (cytosol)
   Genes: lxy:O159_16300 or bfz:BAU07_05980

5. Udp-N-Acetyl-D-Glucosamine:N-Acetyl-Alpha-D-Muramyl(Oyl-L-Ala-Gamma-D-Glu-L-Lys-D-Ala-D-Ala)-Diphosphoundecaprenol 4-Beta-N-Acetylglucosaminlytransferase, EC 2.4.1.227
   MurAc(oyl-L-Ala-D-gamma-Glu-L-Lys-D-Ala-D-Ala)-diphospho- undecaprenol + UDP-N-acetylglucosamine <=> Undecaprenyl-diphospho-N-acetylmuramoyl-(N-acetylglucosamine)-L-alanyl-gamma-D-glutamyl-L-lysyl-D-alanyl-D-alanine + UDP  (cytosol)
   Genes: lxy:O159_16300 or bfz:BAU07_05980

6. Udp-N-Acetylmuramoyl-L-Alanyl-D-Glutamyl-L-Lysine:Alanyl-D-Alanine Ligase (Adp-Forming), EC 6.3.2.10
   UDP-N-acetylmuramoyl-L-alanyl-D-glutamyl-L-lysine + ATP + Ala-Ala <=> UDP-N-acetylmuramoyl-L-alanyl-D-glutamyl-L-lysyl-D-alanyl-D-alanine + ADP + Phosphate + H+  (cytosol)
   Genes: hmo:HM1_1592 or halk:CUU95_12670 or net:Neut_0908

Genes: lxy:O159_16300, bfz:BAU07_05980, bfz:BAU07_19260, tmai:FVE67_06405, sdj:NCTC13534_03031, psed:DM292_00360, hmo:HM1_1592, halk:CUU95_12670, net:Neut_0908, bfz:BAU07_05965